L-proline biosynthesis in Aspergillus sclerotiicarbonarius CBS 121057

Class: Amino-acid biosynthesis. Proteins placed by automatic annotation (unreviewed entries).

Sub-pathway: L-glutamate 5-semialdehyde from L-glutamate
Step 2 of 2: glutamate-5-semialdehyde dehydrogenase (EC 1.2.1.41). Genes: BO78DRAFT_50513 (A0A319EQF1)
  L-glutamate 5-semialdehyde + phosphate + NADP(+) = L-glutamyl 5-phosphate + NADPH + H(+) [RHEA:19541]

Sub-pathway: L-glutamate 5-semialdehyde from L-ornithine
Step 1 of 1: ornithine aminotransferase (EC 2.6.1.13). Genes: BO78DRAFT_399561 (A0A319E139)
  a 2-oxocarboxylate + L-ornithine = L-glutamate 5-semialdehyde + an L-alpha-amino acid [RHEA:13877]

Sub-pathway: L-proline from L-glutamate 5-semialdehyde
Step 1 of 1: pyrroline-5-carboxylate reductase (EC 1.5.1.2). Genes: BO78DRAFT_373857 (A0A319ECA2)
  L-proline + NADP(+) = (S)-1-pyrroline-5-carboxylate + NADPH + 2 H(+) [RHEA:14109]
